EMBL GEMs Novosphingobium pentaromativorans US6 1: Carbohydrates and related molecules
Organism: Novosphingobium pentaromativorans US6 1
8 reactions and 4 genes.
The model file names no subsystems; reactions are grouped by the subsystem or pathway that their identifiers have in BiGG, VMH, KEGG or MetaCyc, so a group may be only a fragment of its pathway.

reaction | equation | compartment | EC | gene rule | PMID
Aldehyde dehydrogenase  propanal  NAD | H2O + Nicotinamide adenine dinucleotide + Propanal => 2 H+ + Nicotinamide adenine dinucleotide - reduced + Propionate (n-C3:0) | cytosol | - | WP_007012504.1 | -
Aldehyde dehydrogenase  aminoacetaldehyde  NAD | H2O + Nicotinamide adenine dinucleotide + Aminoacetaldehyde => Glycine + H+ + Nicotinamide adenine dinucleotide - reduced | cytosol | - | WP_007012504.1 | -
Aldehyde dehydrogenase  hexanal  NAD | H2O + Nicotinamide adenine dinucleotide + Hexanal => 2 H+ + Hexanoate (n-C6:0) + Nicotinamide adenine dinucleotide - reduced | cytosol | 1.2.1.3, 1.2.1.36, 1.2.1.48 | WP_007012504.1 | -
Glyoxalate carboligase | 2 Glyoxylate + H+ => CO2 + 2 Hydroxy 3 oxopropanoate | cytosol | 4.1.1.47 | - | -
2 hydroxy 3 oxopropionate reductase  NAD | (R)-Glycerate + Nicotinamide adenine dinucleotide <=> H+ + Nicotinamide adenine dinucleotide - reduced + 2 Hydroxy 3 oxopropanoate | cytosol | 1.1.1, 1.1.1.60 | WP_007013112.1 | -
Inositol catabolic reactions  lumped | ATP + 2-Inosose => ADP + Dihydroxyacetone phosphate + 2 H+ + Malonate semialdehyde | cytosol | - | - | -
Maltodextrin glucosidase  dextrin | 2 H2O + Dextrin => 2 D-Glucose | cytosol | - | WP_007011280.1 | -
Tartrate decarboxylase | H+ + L-tartrate => CO2 + (R)-Glycerate | cytosol | 4.1.1.73 | WP_007016015.1 | -